Glycolysis / Gluconeogenesis - Corynebacterium aquatimens
KEGG pathway caqm00010
Organism: Corynebacterium aquatimens (Prokaryotes > Bacteria > Actinomycetota > Corynebacterium)
Projected from a reference pathway through KEGG orthologs, so not all of it need apply to this organism.
Class: Metabolism > Carbohydrate metabolism

[Glycolysis (Embden-Meyerhof pathway), glucose => pyruvate (module M00001, complete in this genome)]
1. alpha-D-Glucose => alpha-D-Glucose 6-phosphate. ATP + alpha-D-Glucose <=> ADP + alpha-D-Glucose 6-phosphate (R01786, EC 2.7.1.2). Catalysed by glucokinase: glkA (CAQUA_03825). Alternatively: Polyphosphate + alpha-D-Glucose <=> Polyphosphate + alpha-D-Glucose 6-phosphate (R02189, EC 2.7.1.63). Catalysed by polyphosphate glucokinase: ppgK (CAQUA_04960).
2. alpha-D-Glucose 6-phosphate <=> D-Fructose 6-phosphate (R13199, EC 5.3.1.9). Catalysed by glucose-6-phosphate isomerase: pgi (CAQUA_08225).
3. D-Fructose 6-phosphate => D-Fructose 1,6-bisphosphate. ATP + D-Fructose 6-phosphate <=> ADP + D-Fructose 1,6-bisphosphate (R00756, EC 2.7.1.11). Catalysed by ATP-dependent phosphofructokinase / diphosphate-dependent phosphofructokinase: pfkA (CAQUA_06675).
4. D-Fructose 1,6-bisphosphate <=> Glycerone phosphate + D-Glyceraldehyde 3-phosphate (R01068, EC 4.1.2.13). Catalysed by fructose-bisphosphate aldolase, class II: fba (CAQUA_10105).
5. Glycerone phosphate <=> D-Glyceraldehyde 3-phosphate. D-Glyceraldehyde 3-phosphate <=> Glycerone phosphate (R01015, EC 5.3.1.1). Catalysed by triosephosphate isomerase (TIM): tpiA (CAQUA_05455).
6. D-Glyceraldehyde 3-phosphate <=> 3-Phospho-D-glyceroyl phosphate. D-Glyceraldehyde 3-phosphate + Orthophosphate + NAD+ <=> 3-Phospho-D-glyceroyl phosphate + NADH + H+ (R01061, EC 1.2.1.12). Catalysed by glyceraldehyde 3-phosphate dehydrogenase (phosphorylating): gap (CAQUA_05445), gapA (CAQUA_07910).
7. 3-Phospho-D-glyceroyl phosphate <=> 3-Phospho-D-glycerate. ATP + 3-Phospho-D-glycerate <=> ADP + 3-Phospho-D-glyceroyl phosphate (R01512, EC 2.7.2.3). Catalysed by phosphoglycerate kinase: pgk (CAQUA_05450).
8. 3-Phospho-D-glycerate <=> 2-Phospho-D-glycerate. 2-Phospho-D-glycerate <=> 3-Phospho-D-glycerate (R01518, EC 5.4.2.11). Catalysed by 2,3-bisphosphoglycerate-dependent phosphoglycerate mutase: gpmA1 (CAQUA_01265).
9. 2-Phospho-D-glycerate <=> Phosphoenolpyruvate. 2-Phospho-D-glycerate <=> Phosphoenolpyruvate + H2O (R00658, EC 4.2.1.11). Catalysed by enolase 1/2/3: eno (CAQUA_03425).
10. Phosphoenolpyruvate => Pyruvate. ATP + Pyruvate <=> ADP + Phosphoenolpyruvate (R00200, EC 2.7.1.40). Catalysed by pyruvate kinase: pyk (CAQUA_04180).

[Gluconeogenesis, oxaloacetate => fructose-6P (module M00003, complete in this genome)]
1. Oxaloacetate => Phosphoenolpyruvate. GTP + Oxaloacetate <=> GDP + Phosphoenolpyruvate + CO2 (R00431, EC 4.1.1.32). Catalysed by phosphoenolpyruvate carboxykinase (GTP): pckG (CAQUA_10600). Alternatively: ITP + Oxaloacetate <=> IDP + Phosphoenolpyruvate + CO2 (R00726, EC 4.1.1.32). Catalysed by phosphoenolpyruvate carboxykinase (GTP): pckG.
2. Phosphoenolpyruvate <=> 2-Phospho-D-glycerate. Reaction R00658 (eno), as in step 9 of module M00001.
3. 2-Phospho-D-glycerate <=> 3-Phospho-D-glycerate. Reaction R01518 (gpmA1), as in step 8 of module M00001.
4. 3-Phospho-D-glycerate <=> 3-Phospho-D-glyceroyl phosphate. Reaction R01512 (pgk), as in step 7 of module M00001.
5. 3-Phospho-D-glyceroyl phosphate <=> D-Glyceraldehyde 3-phosphate. Reaction R01061 (gap, gapA), as in step 6 of module M00001.
6. D-Glyceraldehyde 3-phosphate <=> Glycerone phosphate. Reaction R01015 (tpiA), as in step 5 of module M00001.
7. Glycerone phosphate + D-Glyceraldehyde 3-phosphate <=> D-Fructose 1,6-bisphosphate. Reaction R01068 (fba), as in step 4 of module M00001.
8. D-Fructose 1,6-bisphosphate => D-Fructose 6-phosphate. D-Fructose 1,6-bisphosphate + H2O <=> D-Fructose 6-phosphate + Orthophosphate (R00762, EC 3.1.3.11). Catalysed by fructose-1,6-bisphosphatase II: glpX (CAQUA_07660).

[Pyruvate oxidation, pyruvate => acetyl-CoA (module M00307, complete in this genome)]
1. Pyruvate + Thiamin diphosphate => 2-(alpha-Hydroxyethyl)thiamine diphosphate. Pyruvate + Thiamin diphosphate <=> 2-(alpha-Hydroxyethyl)thiamine diphosphate + CO2 (R00014, EC 1.2.4.1). Catalysed by pyruvate dehydrogenase E1 component: aceE (CAQUA_03495).
2. 2-(alpha-Hydroxyethyl)thiamine diphosphate + Enzyme N6-(lipoyl)lysine <=> [Dihydrolipoyllysine-residue acetyltransferase] S-acetyldihydrolipoyllysine + Thiamin diphosphate (R03270, EC 1.2.4.1). Catalysed by pyruvate dehydrogenase E1 component: aceE.
3. [Dihydrolipoyllysine-residue acetyltransferase] S-acetyldihydrolipoyllysine <=> Acetyl-CoA + Enzyme N6-(dihydrolipoyl)lysine. Acetyl-CoA + Enzyme N6-(dihydrolipoyl)lysine <=> CoA + [Dihydrolipoyllysine-residue acetyltransferase] S-acetyldihydrolipoyllysine (R02569, EC 2.3.1.12). Catalysed by pyruvate dehydrogenase E2 component (dihydrolipoyllysine-residue acetyltransferase): aceF (CAQUA_03740).
  Alternative to steps 1-3: Pyruvate => Acetyl-CoA. Pyruvate + CoA + NAD+ <=> Acetyl-CoA + CO2 + NADH + H+ (R00209, EC 1.2.1.104). Catalysed by pyruvate dehydrogenase E1 component: aceE; dihydrolipoyl dehydrogenase: lpd (CAQUA_01170); pyruvate dehydrogenase E2 component (dihydrolipoyllysine-residue acetyltransferase): aceF.
4. Enzyme N6-(dihydrolipoyl)lysine <=> Enzyme N6-(lipoyl)lysine. Enzyme N6-(dihydrolipoyl)lysine + NAD+ <=> Enzyme N6-(lipoyl)lysine + NADH + H+ (R07618, EC 1.8.1.4). Catalysed by dihydrolipoyl dehydrogenase: lpd.

[Further reactions]
  alpha-D-Glucose <=> beta-D-Glucose (R01602, EC 5.1.3.3). Catalysed by aldose 1-epimerase: galM (CAQUA_01390).
  beta-D-Glucose => beta-D-Glucose 6-phosphate. ATP + beta-D-Glucose <=> ADP + beta-D-Glucose 6-phosphate (R01600, EC 2.7.1.2). Catalysed by glucokinase: glkA.
  beta-D-Glucose => beta-D-Glucose 6-phosphate. Polyphosphate + beta-D-Glucose <=> Polyphosphate + beta-D-Glucose 6-phosphate (R02187, EC 2.7.1.63). Catalysed by polyphosphate glucokinase: ppgK.
  alpha-D-Glucose 6-phosphate <=> beta-D-Glucose 6-phosphate (R02739, EC 5.3.1.9). Catalysed by glucose-6-phosphate isomerase: pgi.
  alpha-D-Glucose 6-phosphate <=> beta-D-Fructose 6-phosphate (R02740, EC 5.3.1.9). Catalysed by glucose-6-phosphate isomerase: pgi.
  D-Fructose 6-phosphate <=> D-Fructose 1,6-bisphosphate. Diphosphate + D-Fructose 6-phosphate <=> Orthophosphate + D-Fructose 1,6-bisphosphate (R00764, EC 2.7.1.90). Catalysed by ATP-dependent phosphofructokinase / diphosphate-dependent phosphofructokinase: pfkA.
  (S)-Lactate <=> Pyruvate. (S)-Lactate + NAD+ <=> Pyruvate + NADH + H+ (R00703, EC 1.1.1.27). Catalysed by L-lactate dehydrogenase: ldhA (CAQUA_09825).
  D-Glucose 1-phosphate <=> alpha-D-Glucose 6-phosphate (R00959, EC 5.4.2.2). Catalysed by phosphoglucomutase: pgm (CAQUA_02390).

[Modules complete in this genome]
  Glycolysis, core module involving three-carbon compounds (M00002)
  Gluconeogenesis, oxaloacetate => fructose-6P (M00003)
  Glycolysis (Embden-Meyerhof pathway), glucose => pyruvate (M00001)
  Pyruvate oxidation, pyruvate => acetyl-CoA (M00307)
